Pathway: Biosynthesis of various plant secondary metabolites - Sorangium sp. So ce836
KEGG pathway sorg00999
Organism: Sorangium sp. So ce836 (Prokaryotes > Bacteria > Myxococcota > Sorangium)
The steps and any description are KEGG's general ones. This genome's genes are matched to them by orthology.
Only part of this genome's gene assignments is listed here.
Class: Metabolism > Biosynthesis of other secondary metabolites

## Reactions
L-Methionine => S-Adenosyl-L-methionine. Orthophosphate + Diphosphate + S-Adenosyl-L-methionine <=> ATP + L-Methionine + H2O (R00177, EC 2.5.1.6). Catalysed by S-adenosylmethionine synthetase: metK (NQZ70_08669).
cis-beta-D-Glucosyl-2-hydroxycinnamate => cis-2-Hydroxycinnamate. cis-beta-D-Glucosyl-2-hydroxycinnamate + H2O <=> cis-2-Hydroxycinnamate + D-Glucose (R04998, EC 3.2.1.21). Catalysed by beta-glucosidase: nagZ_2 (NQZ70_08246), nagZ_3 (NQZ70_08846); beta-glucosidase: bglA_1 (NQZ70_04379), bglA_2 (NQZ70_05342), bglA_3 (NQZ70_05497), bglB (NQZ70_06682), gghA (NQZ70_09032).
